Organism: Zoysia japonica ssp. nagirizaki
Source: MapMan bin assignment (PLAZA 5.0)

Ubiquitin adaptor protein (10):
Zjn_sc00026.1.g00460.1.sm.mkhc, Zjn_sc00040.1.g03870.1.am.mkhc, Zjn_sc00064.1.g00610.1.sm.mkhc, Zjn_sc00007.1.g08120.1.sm.mkhc, Zjn_sc00140.1.g00520.1.sm.mkhc, Zjn_sc00022.1.g04470.1.sm.mkhc, Zjn_sc00025.1.g04940.1.sm.mkhc, Zjn_sc00107.1.g00770.1.sm.mkhc, Zjn_sc00031.1.g03190.1.sm.mkhc, Zjn_sc00059.1.g01670.1.sm.mk

Deubiquitination (4):
Zjn_sc00005.1.g01250.1.sm.mkhc Zjn_sc00092.1.g01180.1.sm.mkhc Zjn_sc00139.1.g00310.1.sm.mkhc Zjn_sc00151.1.g00100.1.sm.mkhc

MapMan bin: Vesicle trafficking > endocytic trafficking > ubiquitylated cargo adaptation
Identifier: 22.4.3
Parent bin: Vesicle trafficking > endocytic trafficking
Child terms with annotated genes: Vesicle trafficking > endocytic trafficking > ubiquitylated cargo adaptation > ubiquitin adaptor protein (TOL) (10); Vesicle trafficking > endocytic trafficking > ubiquitylated cargo adaptation > cargo deubiquitination (4)
